L-methionine biosynthesis via salvage pathway in Candidatus Contendobacter odensis Run_B_J11

Class: Amino-acid biosynthesis. Proteins placed by automatic annotation (unreviewed entries).

Sub-pathway: L-methionine from S-methyl-5-thio-alpha-D-ribose 1-phosphate
Step 1 of 6: S-methyl-5-thioribose-1-phosphate isomerase (EC 5.3.1.23). Genes: mtnA (BN874_1870004, A0A7U7GAZ9)
  5-(methylsulfanyl)-alpha-D-ribose 1-phosphate = 5-(methylsulfanyl)-D-ribulose 1-phosphate [RHEA:19989]
  5-deoxy-alpha-D-ribose 1-phosphate = 5-deoxy-D-ribulose 1-phosphate [RHEA:61296]
